# Protein homeostasis > ubiquitin-proteasome system > ubiquitin-fold protein conjugation > ubiquitin conjugation (ubiquitylation) > ubiquitin-ligase E3 activities > RING-domain E3 ligase activities > RING-H2-class ligase activities > ubiquitin protein ligase (RIE1)

Organism: Punica granatum
Source: MapMan bin assignment (PLAZA 5.0)

Genes assigned to this bin (6):
PGR031G0719, PGR031G0724, PGR031G3582, PGR042G1509, PGR083G2092, PGR142G4413

Identifier: 19.2.2.1.4.3.3.7
Parent bin: Protein homeostasis > ubiquitin-proteasome system > ubiquitin-fold protein conjugation > ubiquitin conjugation (ubiquitylation) > ubiquitin-ligase E3 activities > RING-domain E3 ligase activities > RING-H2-class ligase activities
